MapMan bin: Vesicle trafficking > post-Golgi trafficking > vesicle tethering > GARP/EARP complexes > component VPS51/UNH
Species: Populus trichocarpa
Database: MapMan bin assignment (PLAZA 5.0)
Identifier: 22.3.4.8.1
Parent bin: Vesicle trafficking > post-Golgi trafficking > vesicle tethering > GARP/EARP complexes

Genes assigned to this bin (2):
- LOC7460454 (vacuolar protein sorting-associated protein 51 homolog)
- LOC7495217 (vacuolar protein sorting-associated protein 51 homolog)
